Organism: Steroidobacter denitrificans. Proteins placed by automatic annotation (unreviewed entries).

Member: trehalose-phosphatase (EC 3.1.3.12). Genes: ACG33_12790 (A0A127FC11)
  alpha,alpha-trehalose 6-phosphate + H2O = alpha,alpha-trehalose + phosphate [RHEA:23420]

Pathway: trehalose biosynthesis (glycan biosynthesis) in Steroidobacter denitrificans.
